Organism: Sequoiadendron giganteum
Source: MapMan bin assignment (PLAZA 5.0)

Phosphomannose isomerase (1):
SEGI_18350

Aldose 6-phosphate reductase (1):
SEGI_21516

Phosphosugar phosphatase (3):
SEGI_28827, SEGI_28859, SEGI_35604

MapMan bin: Carbohydrate metabolism > mannose metabolism
Identifier: 3.6
Parent bin: Carbohydrate metabolism
Child terms with annotated genes: Carbohydrate metabolism > mannose metabolism > phosphomannose isomerase (PMI) (1); Carbohydrate metabolism > mannose metabolism > aldose 6-phosphate reductase (1); Carbohydrate metabolism > mannose metabolism > phosphosugar phosphatase (3)
